MapMan bin: Carbohydrate metabolism > starch metabolism > degradation > sugar translocation
Species: Trifolium pratense
Database: MapMan bin assignment (PLAZA 5.0)
Identifier: 3.2.3.4
Parent bin: Carbohydrate metabolism > starch metabolism > degradation
Child terms with annotated genes: Carbohydrate metabolism > starch metabolism > degradation > sugar translocation > maltose transporter (MEX) (1); Carbohydrate metabolism > starch metabolism > degradation > sugar translocation > glucose transporter (GlcT) (2)

Carbohydrate metabolism > starch metabolism > degradation > sugar translocation > maltose transporter (MEX) (1):
- TPR.G9827

Carbohydrate metabolism > starch metabolism > degradation > sugar translocation > glucose transporter (GlcT) (2):
TPR.G16553, TPR.G32466
